Tetrahydrofolate interconversion in Pseudovibrio exalbescens

Class: One-carbon metabolism. Proteins placed by automatic annotation (unreviewed entries).

Member: glycine hydroxymethyltransferase (EC 2.1.2.1); D-alanine 2-hydroxymethyltransferase (EC 2.1.2.7). Genes: glyA (A3843_13645, A0A1U7JG13)
  (6R)-5,10-methylene-5,6,7,8-tetrahydrofolate + glycine + H2O = (6S)-5,6,7,8-tetrahydrofolate + L-serine [RHEA:15481]
  (6R)-5,10-methylene-5,6,7,8-tetrahydrofolate + D-alanine + H2O = 2-methylserine + (6S)-5,6,7,8-tetrahydrofolate [RHEA:10064]
Member: methylenetetrahydrofolate reductase (NADH) (EC 1.5.1.54); methylenetetrahydrofolate reductase [NAD(P)H] (EC 1.5.1.20). Genes: A3843_03615 (A0A1U7JKZ6)
  (6S)-5-methyl-5,6,7,8-tetrahydrofolate + NAD(+) = (6R)-5,10-methylene-5,6,7,8-tetrahydrofolate + NADH + H(+) [RHEA:19821]
Member: formate--tetrahydrofolate ligase (EC 6.3.4.3). Genes: fhs (A3843_14525, A0A1U7JE55)
  (6S)-5,6,7,8-tetrahydrofolate + formate + ATP = (6R)-10-formyltetrahydrofolate + ADP + phosphate [RHEA:20221]
Member: methylenetetrahydrofolate dehydrogenase (NADP(+)) (EC 1.5.1.5); methenyltetrahydrofolate cyclohydrolase (EC 3.5.4.9). Genes: folD (A3843_05515, A0A1U7JJT9)
  (6R)-5,10-methylene-5,6,7,8-tetrahydrofolate + NADP(+) = (6R)-5,10-methenyltetrahydrofolate + NADPH [RHEA:22812]
  (6R)-5,10-methenyltetrahydrofolate + H2O = (6R)-10-formyltetrahydrofolate + H(+) [RHEA:23700]
